Organism: Enterococcus faecium DO. Proteins placed by automatic annotation (unreviewed entries).

Sub-pathway: (S)-tetrahydrodipicolinate from L-aspartate
Step 1 of 4: aspartate kinase (EC 2.7.2.4). Genes: lysC (HMPREF0351_10482, Q3Y282)
  L-aspartate + ATP = 4-phospho-L-aspartate + ADP [RHEA:23776]
Step 2 of 4: aspartate-semialdehyde dehydrogenase (EC 1.2.1.11). Genes: asd (HMPREF0351_10481, Q3Y281)
  L-aspartate 4-semialdehyde + phosphate + NADP(+) = 4-phospho-L-aspartate + NADPH + H(+) [RHEA:24284]
Step 3 of 4: 4-hydroxy-tetrahydrodipicolinate synthase (EC 4.3.3.7). Genes: dapA (HMPREF0351_10478, I3TZB4)
  L-aspartate 4-semialdehyde + pyruvate = (2S,4S)-4-hydroxy-2,3,4,5-tetrahydrodipicolinate + H2O + H(+) [RHEA:34171]
Step 4 of 4: 4-hydroxy-tetrahydrodipicolinate reductase (EC 1.17.1.8). Genes: dapB (HMPREF0351_10479, Q3Y279)
  (S)-2,3,4,5-tetrahydrodipicolinate + NAD(+) + H2O = (2S,4S)-4-hydroxy-2,3,4,5-tetrahydrodipicolinate + NADH + H(+) [RHEA:35323]
  (S)-2,3,4,5-tetrahydrodipicolinate + NADP(+) + H2O = (2S,4S)-4-hydroxy-2,3,4,5-tetrahydrodipicolinate + NADPH + H(+) [RHEA:35331]

Sub-pathway: DL-2,6-diaminopimelate from LL-2,6-diaminopimelate
Step 1 of 1: diaminopimelate epimerase (EC 5.1.1.7). Genes: dapF (HMPREF0351_10477, Q3Y277)
  (2S,6S)-2,6-diaminopimelate = meso-2,6-diaminopimelate [RHEA:15393]

Sub-pathway: L-lysine from DL-2,6-diaminopimelate
Step 1 of 1: diaminopimelate decarboxylase (EC 4.1.1.20). Genes: lysA (HMPREF0351_10476, Q3Y276)
  meso-2,6-diaminopimelate + H(+) = L-lysine + CO2 [RHEA:15101]

Pathway: L-lysine biosynthesis via DAP pathway (amino-acid biosynthesis) in Enterococcus faecium DO.
